Solute transport > carrier-mediated transport > IT superfamily
Schrenkiella parvula, MapMan bin assignment (PLAZA 5.0)

Identifier: 24.2.7
Parent bin: Solute transport > carrier-mediated transport
Child terms with annotated genes: Solute transport > carrier-mediated transport > IT superfamily > DASS family (4); Solute transport > carrier-mediated transport > IT superfamily > putative silicon efflux transporter (LSI2) (1); Solute transport > carrier-mediated transport > IT superfamily > proton:sodium cation antiporter (NHD) (1); Solute transport > carrier-mediated transport > IT superfamily > phosphate transporter (PHO) (9)

Solute transport > carrier-mediated transport > IT superfamily > DASS family (4):
- Sp2g12290
- Sp2g27340
- Sp2g27350
- Sp6g31090

Solute transport > carrier-mediated transport > IT superfamily > putative silicon efflux transporter (LSI2) (1):
- Sp1g01330

Solute transport > carrier-mediated transport > IT superfamily > proton:sodium cation antiporter (NHD) (1):
- Sp3g17540

Solute transport > carrier-mediated transport > IT superfamily > phosphate transporter (PHO) (9):
Sp2g14180, Sp5g23850, Sp1g12400, Sp1g22080, Sp2g14170, Sp2g17700, Sp7g23370, Sp3g21090, Sp5g24550
